L-phenylalanine degradation in Propithecus coquereli

Class: Amino-acid degradation. Proteins placed by automatic annotation (unreviewed entries).

Sub-pathway: acetoacetate and fumarate from L-phenylalanine
Step 1 of 6: phenylalanine 4-monooxygenase (EC 1.14.16.1). Genes: ENSPCOG00000023035.1 (A0A2K6G6V1)
  (6R)-L-erythro-5,6,7,8-tetrahydrobiopterin + L-phenylalanine + O2 = (4aS,6R)-4a-hydroxy-L-erythro-5,6,7,8-tetrahydrobiopterin + L-tyrosine [RHEA:20273]
Step 2 of 6: tyrosine transaminase (EC 2.6.1.5); aromatic-amino-acid transaminase (EC 2.6.1.57). Genes: ENSPCOG00000028180.1 (A0A2K6GX98)
  L-tyrosine + 2-oxoglutarate = 3-(4-hydroxyphenyl)pyruvate + L-glutamate [RHEA:15093]
Step 4 of 6: homogentisate 1,2-dioxygenase (EC 1.13.11.5). Genes: ENSPCOG00000028747.1 (A0A2K6H090)
  homogentisate + O2 = 4-maleylacetoacetate + H(+) [RHEA:15449]
Step 5 of 6: maleylacetoacetate isomerase (EC 5.2.1.2). Genes: ENSPCOG00000023109.1 (A0A2K6G768)
  4-maleylacetoacetate = 4-fumarylacetoacetate [RHEA:14817]
Step 5 of 6: maleylacetoacetate isomerase (EC 5.2.1.2); glutathione transferase (EC 2.5.1.18). Genes: ENSPCOG00000023109.1 (A0A2K6G771)
  4-maleylacetoacetate = 4-fumarylacetoacetate [RHEA:14817]
  RX + glutathione = an S-substituted glutathione + a halide anion + H(+) [RHEA:16437]
Step 6 of 6: fumarylacetoacetase (EC 3.7.1.2). Genes: ENSPCOG00000021906.1 (A0A2K6G0Y9)
  4-fumarylacetoacetate + H2O = acetoacetate + fumarate + H(+) [RHEA:10244]
